Hexose metabolism in Listeria monocytogenes EGD-e

Class: Carbohydrate metabolism. Proteins placed by automatic annotation (unreviewed entries).

Member: aldose 1-epimerase (EC 5.1.3.3). Genes: lmo2476 (Q8Y4G7)
  alpha-D-glucose = beta-D-glucose [RHEA:10264]
